# Insect hormone biosynthesis - Microplitis demolitor
KEGG pathway mdl00981
Organism: Microplitis demolitor (Eukaryotes > Animals > Insects > Hymenoptera)
Derived from the reference map by orthology, which does not show that the pathway is active here.
Class: Metabolism > Metabolism of terpenoids and polyketides

Juvenile hormone biosynthesis, insects, farnesyl-PP => juvenile hormone III (module M01047, complete in this genome):
1) trans,trans-Farnesyl diphosphate => (2E,6E)-Farnesol. trans,trans-Farnesyl diphosphate + 2 H2O <=> (2E,6E)-Farnesol + 2 Orthophosphate (R08144, EC 3.1.3.-). Catalysed by farnesyl diphosphate phosphatase: 103578972.
2) (2E,6E)-Farnesol => 2-trans,6-trans-Farnesal. (2E,6E)-Farnesol + NADP+ <=> 2-trans,6-trans-Farnesal + NADPH + H+ (R03264, EC 1.1.1.216). Catalysed by NADP+-dependent farnesol dehydrogenase: 103569447, 103569449, 103577122.
3) 2-trans,6-trans-Farnesal => Farnesoic acid. 2-trans,6-trans-Farnesal + NAD+ + H2O <=> Farnesoic acid + NADH + H+ (R08146, EC 1.2.1.3). Catalysed by aldehyde dehydrogenase (NAD+): 103569352, 103577129, 103577131, 103577132, Aldh (103577844).
4) Farnesoic acid => Methyl farnesoate. Farnesoic acid + S-Adenosyl-L-methionine <=> Methyl farnesoate + S-Adenosyl-L-homocysteine (R08147, EC 2.1.1.325). Catalysed by juvenile hormone-III synthase: jhamt (103579048).
5) Methyl farnesoate => Juvenile hormone III. Methyl farnesoate + [Reduced NADPH---hemoprotein reductase] + Oxygen <=> Juvenile hormone III + [Oxidized NADPH---hemoprotein reductase] + H2O (R08148, EC 1.14.14.127). Catalysed by methyl farnesoate epoxidase / farnesoate epoxidase: 103570493, 103572873.
6) From the product of step 3: Farnesoic acid => Juvenile hormone III acid. Farnesoic acid + [Reduced NADPH---hemoprotein reductase] + Oxygen <=> Juvenile hormone III acid + [Oxidized NADPH---hemoprotein reductase] + H2O (R10925, EC 1.14.14.128). Catalysed by methyl farnesoate epoxidase / farnesoate epoxidase: 103570493, 103572873.
7) Juvenile hormone III acid => Juvenile hormone III. Juvenile hormone III acid + S-Adenosyl-L-methionine <=> Juvenile hormone III + S-Adenosyl-L-homocysteine (R08151, EC 2.1.1.325). Catalysed by juvenile hormone-III synthase: jhamt.

Molting hormone biosynthesis, insects, 2,22,25-trideoxyecdysone => ecdysone => 20-hydroxyecdysone (module M01013, complete in this genome):
1) 2,22,25-Trideoxyecdysone <=> 2,22-Dideoxyecdysone (R08133, EC 1.14.-.-). Catalysed by ecdysteroid 25-hydroxylase: phtm (106693066).
2) 2,22-Dideoxyecdysone => 2-Deoxyecdysone. 2,22-Dideoxyecdysone + Oxygen + 2 Reduced adrenal ferredoxin + 2 H+ <=> 2-Deoxyecdysone + 2 Oxidized adrenal ferredoxin + H2O (R08134, EC 1.14.15.44). Catalysed by 3-dehydro-2,22-dideoxyecdysone 22-hydroxylase: dib (103574522).
3) 2-Deoxyecdysone <=> Ecdysone (R08135, EC 1.14.-.-). Catalysed by ecdysteroid 2-hydroxylase: sad (103579710).
4) Ecdysone => 20-Hydroxyecdysone. Ecdysone + Reduced acceptor + Oxygen <=> 20-Hydroxyecdysone + Acceptor + H2O (R02374, EC 1.14.99.22). Catalysed by ecdysone 20-monooxygenase: shd (103568534).

Further reactions:
  Juvenile hormone III acid => (10S)-Juvenile hormone III acid diol. Juvenile hormone III acid + H2O <=> (10S)-Juvenile hormone III acid diol (R08152). Catalysed by juvenile hormone epoxide hydrolase: 103579165, 103579166.
  Juvenile hormone III => (10S)-Juvenile hormone III diol. Juvenile hormone III + H2O <=> (10S)-Juvenile hormone III diol (R08153). Catalysed by juvenile hormone epoxide hydrolase: 103579165, 103579166.
  20-Hydroxyecdysone <=> 20,26-Dihydroxyecdysone (R08143, EC 1.14.-.-). Catalysed by 26-hydroxylase: Cyp18a1 (103578938).
  Cholesterol => 7-Dehydrocholesterol. Cholesterol + Oxygen + NADH + H+ <=> 7-Dehydrocholesterol + NAD+ + 2 H2O (R11007, EC 1.14.19.21). Catalysed by cholesterol 7-desaturase: 103572543, 103573967.
  7-Dehydrocholesterol <=> 14alpha-Hydroxy-5beta-cholest-7-ene-3,6-dione (R08132). Catalysed by cytochrome P450 family 307 subfamily A: 103578499.
  14alpha-Hydroxy-5beta-cholest-7-ene-3,6-dione <=> 2,22-Dideoxy-3-dehydroecdysone (R08136, EC 1.14.-.-). Catalysed by ecdysteroid 25-hydroxylase: phtm.
  2,22-Dideoxy-3-dehydroecdysone => 3-Dehydro-2-deoxyecdysone. 2,22-Dideoxy-3-dehydroecdysone + Oxygen + 2 Reduced adrenal ferredoxin + 2 H+ <=> 3-Dehydro-2-deoxyecdysone + 2 Oxidized adrenal ferredoxin + H2O (R08138, EC 1.14.15.44). Catalysed by 3-dehydro-2,22-dideoxyecdysone 22-hydroxylase: dib.
  3-Dehydro-2-deoxyecdysone <=> 3-Dehydroecdysone (R08139, EC 1.14.-.-). Catalysed by ecdysteroid 2-hydroxylase: sad.
  Cholesterol => 7-Dehydrocholesterol. Cholesterol + Oxygen + NADPH + H+ <=> 7-Dehydrocholesterol + NADP+ + 2 H2O (R11008, EC 1.14.19.21). Catalysed by cholesterol 7-desaturase: 103572543, 103573967.

Modules complete in this genome:
  Molting hormone biosynthesis, insects, 2,22,25-trideoxyecdysone => ecdysone => 20-hydroxyecdysone (M01013)
  Juvenile hormone biosynthesis, insects, farnesyl-PP => juvenile hormone III (M01047)
